Murein Biosynthesis in Amphiplicatus metriothermophilus CGMCC 1 12710
Subsystem of EMBL GEMs Amphiplicatus metriothermophilus CGMCC 1 12710, a genome-scale metabolic model of Amphiplicatus metriothermophilus CGMCC 1 12710. It holds 12 reactions and 9 genes.
The model file names no subsystems; reactions are grouped by the subsystem or pathway that their identifiers have in BiGG, VMH, KEGG or MetaCyc, so a group may be only a fragment of its pathway.

- H2O + Two linked disacharide pentapeptide and tripeptide murein units (uncrosslinked, middle of chain) → D-Alanine + Two linked disacharide tetrapeptide and tripeptide murein units (uncrosslinked, middle of chain) in the periplasm. Murein D,D-carboxypeptidase (murein5p3p) (periplasm) (EC 3.4.16.4), encoded by WP_089411727.1.
- H2O + Two linked disacharide tetrapeptide and tripeptide murein units (uncrosslinked, middle of chain) → D-Alanine + Two linked disacharide tripeptide murein units (uncrosslinked, middle of chain) in the periplasm. Murein L,D-carboxypeptidase (murein4p3p) (periplasm) (EC 3.4.17.13), no gene assigned.
- 2 Undecaprenyl-diphospho-N-acetylmuramoyl-(N-acetylglucosamine)-L-ala-D-glu-meso-2,6-diaminopimeloyl-D-ala-D-ala [cytosol] → 2 H+ [cytosol] + 2 Undecaprenyl diphosphate [cytosol] + Two linked disacharide pentapeptide murein units (uncrosslinked, middle of chain) [periplasm]. Murein polymerizing transglycosylase, encoded by WP_089410624.1 or WP_089411204.1 or WP_089412016.1 or WP_089412194.1 or WP_089413412.1 or (WP_089411204.1 and WP_089411210.1) or (WP_089411210.1 and WP_089412016.1).
- Two linked disacharide pentapeptide murein units (uncrosslinked, middle of chain) → D-Alanine + Two disacharide linked murein units, pentapeptide crosslinked tetrapeptide (A2pm->D-ala) (middle of chain) in the periplasm. Murein crosslinking transpeptidase 1A:(A2pm->D-ala) (periplasm), encoded by WP_089411204.1 or WP_089411942.1.
- H2O + Two disacharide linked murein units, pentapeptide crosslinked tetrapeptide (A2pm->D-ala) (middle of chain) → D-Alanine + Two disacharide linked murein units, tetrapeptide corsslinked tetrapeptide (A2pm->D-ala) (middle of chain) in the periplasm. Murein D,D-carboxypeptidase (murein5px4p) (periplasm) (EC 3.4.16.4), encoded by WP_089411727.1.
- Two linked disacharide pentapeptide murein units (uncrosslinked, middle of chain) → D-Alanyl-D-alanine + Two disacharide linked murein units, pentapeptide corsslinked tripeptide (A2pm->A2pm) (middle of chain) in the periplasm. Murein crosslinking transpeptidase 1B:(A2pm->A2pm) (periplasm), encoded by WP_089411204.1 or WP_089411942.1.
- H2O + Two linked disacharide pentapeptide murein units (uncrosslinked, middle of chain) → D-Alanine + Two linked disacharide pentapeptide and tetrapeptide murein units (uncrosslinked, middle of chain) in the periplasm. Murein D,D-carboxypeptidase (murein5p5p) (periplasm) (EC 3.4.16.4), encoded by WP_089411727.1.
- H2O + Two linked disacharide pentapeptide and tetrapeptide murein units (uncrosslinked, middle of chain) → D-Alanine + Two linked disacharide tetrapeptide murein units (uncrosslinked, middle of chain) in the periplasm. Murein D,D-carboxypeptidase (murein5p4p) (periplasm) (EC 3.4.16.4), encoded by WP_089411727.1.
- H2O + Two linked disacharide tetrapeptide murein units (uncrosslinked, middle of chain) → D-Alanine + Two linked disacharide tetrapeptide and tripeptide murein units (uncrosslinked, middle of chain) in the periplasm. Murein L,D-carboxypeptidase (murein4p4p) (periplasm) (EC 3.4.17.13), no gene assigned.
- Undecaprenyl-diphospho-N-acetylmuramoyl-(N-acetylglucosamine)-L-ala-D-glu-meso-2,6-diaminopimeloyl-D-ala-D-ala [cytosol] + Two linked disacharide pentapeptide murein units (uncrosslinked, middle of chain) [periplasm] → H+ [cytosol] + Undecaprenyl diphosphate [cytosol] + Three linked disacharide pentapeptide murein units (uncrosslinked, middle of chain) [periplasm]. Murein polymerizing transglycosylase 2 (three linked units), encoded by WP_089411204.1 or WP_089412016.1 or WP_089413209.1 or (WP_089411204.1 and WP_089411210.1) or (WP_089411210.1 and WP_089412016.1).
- Three linked disacharide pentapeptide murein units (uncrosslinked, middle of chain) → 2 D-Alanine + Three disacharide linked murein units (pentapeptide crosslinked tetrapeptide (A2pm->D-ala) tetrapeptide corsslinked tetrapeptide (A2pm->D-ala)) (middle of chain) in the periplasm. Murein crosslinking transpeptidase 1A:(A2pm->D-ala) (periplasm), encoded by WP_089411204.1 or WP_089411942.1.
- H2O + Three disacharide linked murein units (pentapeptide crosslinked tetrapeptide (A2pm->D-ala) tetrapeptide corsslinked tetrapeptide (A2pm->D-ala)) (middle of chain) → D-Alanine + Three disacharide linked murein units (tetrapeptide crosslinked tetrapeptide (A2pm->D-ala) & tetrapeptide corsslinked tetrapeptide (A2pm->D-ala)) (middle of chain) in the periplasm. Murein D,D-carboxypeptidase (murein5px4px4p) (periplasm) (EC 3.4.16.4), encoded by WP_089411727.1.